Organism: Homo sapiens
Evidence: text mining, prediction, high-throughput screens or automatic expansion of pathway diagrams; not curated as such by hand

Text-mined or predicted regulation:
1. Transcription factors without a cited paper, each regulates transcription of [this gene product]: CTCF, E2F1, EGR1, ESR1, FOS, FOXA1, GATA2, GATA3, HNF4A, SOX2, STAT1, TAL1, TFAP2C [PAZAR, DoRothEA confidence D]; MBD2 [ReMap, DoRothEA confidence D]

Target: SSTR4
Identifier: P31391
Protein name: Somatostatin receptor type 4